Cell wall organisation > hemicellulose > xylan > biosynthesis > glucuronosyltransferase activities > glucuronosyltransferase (GUX)
Citrus clementina, MapMan bin assignment (PLAZA 5.0)

Identifier: 21.2.2.1.2.1
Parent bin: Cell wall organisation > hemicellulose > xylan > biosynthesis > glucuronosyltransferase activities

Genes assigned to this bin (5):
LOC18037417 LOC18040604 LOC18042017 LOC18042105 LOC18042159
